# Chloroalkane and chloroalkene degradation - Dickeya lacustris
KEGG pathway dlc00625
Organism: Dickeya lacustris (Prokaryotes > Bacteria > Enterobacteria > Dickeya)
Genes are placed on KEGG's reference pathway by orthology. The organism may not use every step.
Class: Metabolism > Xenobiotics biodegradation and metabolism

## Reactions
- trans-3-Chloro-2-propene-1-ol => trans-3-Chloroallyl aldehyde. trans-3-Chloro-2-propene-1-ol + NAD+ <=> trans-3-Chloroallyl aldehyde + NADH + H+ (R05233, EC 1.1.1.1). Catalysed by S-(hydroxymethyl)glutathione dehydrogenase / alcohol dehydrogenase: O1Q98_00470; acetaldehyde dehydrogenase / alcohol dehydrogenase: adhE (O1Q98_02105); alcohol dehydrogenase: yiaY (O1Q98_03280).
- cis-3-Chloro-2-propene-1-ol => cis-3-Chloroallyl aldehyde. cis-3-Chloro-2-propene-1-ol + NAD+ <=> cis-3-Chloroallyl aldehyde + NADH + H+ (R05234, EC 1.1.1.1). Catalysed by S-(hydroxymethyl)glutathione dehydrogenase / alcohol dehydrogenase: O1Q98_00470; acetaldehyde dehydrogenase / alcohol dehydrogenase: adhE; alcohol dehydrogenase: yiaY.
